RNA biosynthesis > DNA-dependent RNA polymerase (Pol) complexes > Pol I-V shared regulatory components > subunit 3
Coffea canephora, MapMan bin assignment (PLAZA 5.0)

Identifier: 15.1.6.1
Parent bin: RNA biosynthesis > DNA-dependent RNA polymerase (Pol) complexes > Pol I-V shared regulatory components

Genes assigned to this bin (1):
- Cc02_g19130
